# Glycosaminoglycan biosynthesis - heparan sulfate / heparin - Astur gentilis (Northern goshawk)
KEGG pathway agen00534
Organism: Astur gentilis (Northern goshawk) (Eukaryotes > Animals > Birds > Accipitriformes)
Derived from the reference map by orthology, which does not show that the pathway is active here.
Only part of this genome's gene assignments is listed here.
Class: Metabolism > Glycan biosynthesis and metabolism

Glycosaminoglycan biosynthesis, linkage tetrasaccharide (module M00057, complete in this genome)
(1) [Protein]-L-serine => (Xyl)1 (Ser)1. UDP-D-xylose + [Protein]-L-serine <=> UDP + G00154 (R05925, EC 2.4.2.26). Catalysed by protein xylosyltransferase: XYLT1 (126034245), XYLT2 (126043526).
(2) (Xyl)1 (Ser)1 => (Gal)1 (Xyl)1 (Ser)1. UDP-D-galactose + G00154 <=> UDP + G00155 (R05926, EC 2.4.1.133). Catalysed by xylosylprotein 4-beta-galactosyltransferase: B4GALT7 (126051081).
(3) (Gal)1 (Xyl)1 (Ser)1 => (Gal)2 (Xyl)1 (Ser)1. UDP-D-galactose + G00155 <=> UDP + G00156 (R05927, EC 2.4.1.134). Catalysed by galactosylxylosylprotein 3-beta-galactosyltransferase: B3GALT6 (126041894).
(4) (Gal)2 (Xyl)1 (Ser)1 => (Gal)2 (GlcA)1 (Xyl)1 (Ser)1. UDP-D-glucuronate + G00156 <=> UDP + G00157 (R05928, EC 2.4.1.135). Catalysed by galactosylgalactosylxylosylprotein 3-beta-glucuronosyltransferase 3: B3GAT3 (126033863).

Glycosaminoglycan biosynthesis, heparan sulfate backbone (module M00059, complete in this genome)
(1) (Gal)2 (GlcA)1 (Xyl)1 (Ser)1 => (Gal)2 (GlcA)1 (GlcNAc)1 (Xyl)1 (Ser)1. UDP-N-acetyl-D-glucosamine + G00157 <=> UDP + G00162 (R05930, EC 2.4.1.223). Catalysed by alpha-1,4-N-acetylglucosaminyltransferase EXTL2: EXTL2 (126041700); alpha-1,4-N-acetylglucosaminyltransferase EXTL3: EXTL3 (126046580).
(2) (Gal)2 (GlcA)1 (GlcNAc)1 (Xyl)1 (Ser)1 => (Gal)2 (GlcA)2 (GlcNAc)1 (Xyl)1 (Ser)1. UDP-D-glucuronate + G00162 <=> UDP + G00163 (R05935, EC 2.4.1.225). Catalysed by glucuronyl/N-acetylglucosaminyl transferase EXT1: EXTL1 (126047399), EXT1 (126049009); glucuronyl/N-acetylglucosaminyl transferase EXT2: EXT2 (126049243).
(3) (Gal)2 (GlcA)2 (GlcNAc)1 (Xyl)1 (Ser)1 => (Gal)2 (GlcA)2 (GlcNAc)2 (Xyl)1 (Ser)1. UDP-N-acetyl-D-glucosamine + G00163 <=> UDP + G00164 (R05936, EC 2.4.1.224). Catalysed by alpha-1,4-N-acetylglucosaminyltransferase EXTL3: EXTL3.

Further reactions
* G00164 + UDP-D-glucuronate <=> G00165 + UDP (R10138, EC 2.4.1.225). Catalysed by glucuronyl/N-acetylglucosaminyl transferase EXT1: EXTL1, EXT1; glucuronyl/N-acetylglucosaminyl transferase EXT2: EXT2.
* G00165 + UDP-N-acetyl-D-glucosamine <=> G13062 + UDP (R10139, EC 2.4.1.224). Catalysed by glucuronyl/N-acetylglucosaminyl transferase EXT1: EXTL1, EXT1; glucuronyl/N-acetylglucosaminyl transferase EXT2: EXT2.

Other genes on the map
* HS3ST1 (126037504): heparan sulfate glucosamine 3-O-sulfotransferase 1 [K01024; EC 2.8.2.23]
* 126042813: heparan sulfate glucosamine 3-O-sulfotransferase 1-like [K01024; EC 2.8.2.23]
* GLCE (126043592): D-glucuronyl C5-epimerase [K01793; EC 5.1.3.17]
* HS2ST1 (126041920): heparan sulfate 2-O-sulfotransferase HS2ST1 [K02513; EC 2.8.2.-]
* HS6ST1 (126039464): heparan sulfate 6-O-sulfotransferase HS6ST1 [K02514; EC 2.8.2.-]
* NDST1 (126050958): bifunctional heparan sulfate N-deacetylase/N-sulfotransferase 1 [K02576; EC 3.5.1.-, 2.8.2.8]
* NDST2 (126043253): bifunctional heparan sulfate N-deacetylase/N-sulfotransferase 2 [K02577; EC 3.5.1.-, 2.8.2.8]
* 126044780: bifunctional heparan sulfate N-deacetylase/N-sulfotransferase 3 isoform X1 [K02578; EC 3.5.1.-, 2.8.2.8]
* 126044922: bifunctional heparan sulfate N-deacetylase/N-sulfotransferase 4 isoform X1 [K02579; EC 3.5.1.-, 2.8.2.8]
* HS3ST2 (126034066): heparan sulfate glucosamine 3-O-sulfotransferase 2 [K07808; EC 2.8.2.29]
* HS3ST3A1 (126043819): heparan sulfate glucosamine 3-O-sulfotransferase 3A1 [K07809; EC 2.8.2.30]
* 126043823: heparan sulfate glucosamine 3-O-sulfotransferase 3B1-like [K07809; EC 2.8.2.30]
* HS6ST2 (126050024): heparan sulfate 6-O-sulfotransferase HS6ST2 [K08102; EC 2.8.2.-]
* HS6ST3 (126045255): heparan sulfate 6-O-sulfotransferase HS6ST3 [K08103; EC 2.8.2.-]
* HS3ST5 (126045996): heparan sulfate glucosamine 3-O-sulfotransferase 5 [K08104; EC 2.8.2.23]

Modules complete in this genome
* Glycosaminoglycan biosynthesis, linkage tetrasaccharide (M00057)
* Glycosaminoglycan biosynthesis, heparan sulfate backbone (M00059)
